Motor proteins - Tetrahymena thermophila
KEGG pathway tet04814
Organism: Tetrahymena thermophila (Eukaryotes > Protists > Alveolates > Ciliates)
Derived from the reference map by orthology, which does not show that the pathway is active here.
Class: Cellular Processes > Cell motility

Genes
TTHERM_00046310: dynein heavy chain, cytoplasmic protein [K10413]
TTHERM_00558310: cytoplasmic dynein 2 heavy chain 1 [K10414]
TTHERM_00773750: cytoplasmic dynein intermediate chain [K10415]
TTHERM_00294940: cytoplasmic dynein 1 light intermediate chain 1 [K10416]
TTHERM_00283830: cytoplasmic dynein 2 light intermediate chain 1 [K10417]
TTHERM_00023950: dynein light chain [K10418]
TTHERM_000442909: dynein light chain [K10418]
TTHERM_000463528: cytoplasmic dynein light chain 2 [K10418]
TTHERM_000649439: cytoplasmic dynein light chain 2 [K10418]
TTHERM_000756449: cytoplasmic dynein light chain 2 [K10418]
TTHERM_00449029: cytoplasmic dynein light chain 2 [K10418]
TTHERM_00971840: cytoplasmic dynein light chain 2 [K10418]
TTHERM_01079060: cytoplasmic dynein light chain 2 [K10418]
TTHERM_00030210: dynein light chain roadblock-type 2 protein [K10419]
TTHERM_00152040: dynein light chain roadblock-type 2 protein [K10419]
TTHERM_00392979: dynein light chain tctex-type 1 protein [K10420]
TTHERM_00485800: dynein light chain tctex-type 1 protein [K10420]
TTHERM_00782060: dynein light chain tctex-type 1 protein [K10420]
TTHERM_00047540: dynein heavy chain [K10408]
TTHERM_000774820: dynein heavy chain family protein [K10408]
TTHERM_001151438: dynein heavy chain 1, axonemal protein [K10408]
TTHERM_00193520: dynein heavy chain, amine-terminal region protein [K10408]
TTHERM_00252430: axonemal dynein heavy chain [K10408]
TTHERM_00355100: dynein heavy chain [K10408]
TTHERM_00420340: dynein heavy chain [K10408]
TTHERM_00433800: axonemal dynein heavy chain [K10408]
TTHERM_00486600: dynein-1-alpha heavy chain, flagellar inner arm I1 complex protein, putative [K10408]
TTHERM_00492830: dynein heavy chain 7, axonemal protein [K10408]
TTHERM_00499300: outer arm dynein beta heavy chain [K10408]
TTHERM_00531870: axonemal dynein heavy chain [K10408]
TTHERM_00558640: dynein heavy chain 1, axonemal protein [K10408]
TTHERM_00565600: dynein heavy chain, amine-terminal region protein [K10408]
TTHERM_00688470: dynein-1-alpha heavy chain, flagellar inner arm I1 complex protein [K10408]
TTHERM_00774810: dynein heavy chain [K10408]
TTHERM_00821980: dynein heavy chain 1, axonemal protein [K10408]
TTHERM_00850620: dynein heavy chain 7, axonemal protein [K10408]
TTHERM_00912290: dynein heavy chain 2, putative [K10408]
TTHERM_00919540: dynein heavy chain [K10408]
TTHERM_00947430: dynein heavy chain 1, axonemal protein [K10408]
TTHERM_01027670: dynein heavy chain 1, axonemal protein [K10408]
TTHERM_01104900: dynein heavy chain 7, axonemal protein [K10408]
TTHERM_01276420: dynein heavy chain, outer arm protein [K10408]
TTHERM_00487150: dynein intermediate chain 2 [K10409]
TTHERM_00079230: flagellar outer dynein arm intermediate protein, putative [K11143]
TTHERM_00196380: WD domain, G-beta repeat protein [K24722]
TTHERM_00446430: WD domain, G-beta repeat protein [K24723]
TTHERM_00319990: 33 kDa inner dynein arm light chain, axonemal protein [K10410]
TTHERM_00648919: 33 kDa inner dynein arm light chain, axonemal protein [K10410]
TTHERM_00841210: 33 kDa inner dynein arm light chain, axonemal protein [K10410]
TTHERM_01129720: 33 kDa inner dynein arm light chain, axonemal protein [K10410]
TTHERM_00334290: dynein light chain 1, axonemal protein [K10411]
TTHERM_00716250: dynein light chain 4, axonemal protein [K10412]
TTHERM_00823400: CAP-gly domain protein [K04648]
TTHERM_00086970: dynamitin protein [K10424]
TTHERM_00977540: dynactin p62 subunit, putative [K10426]
TTHERM_00637740: dynactin 5 p25 [K10427]
TTHERM_000977659: dynactin [K10428]
TTHERM_00977650: hypothetical protein [K10428]
TTHERM_01020680: beta-centractin-like protein [K16575]
TTHERM_00295070: actin [K16576]
TTHERM_000113219: F-actin capping protein alpha subunit [K10364]
TTHERM_00784430: F-actin-capping protein subunit beta [K10365]
TTHERM_00191639: hook-like protein [K16536]
TTHERM_00558620: tubulin/FtsZ family, GTPase domain protein [K07374]
TTHERM_00647130: tubulin/FtsZ family, GTPase domain protein [K07374]
TTHERM_00923000: tubulin/FtsZ family, GTPase domain protein [K07374]
TTHERM_01054190: tubulin/FtsZ family, GTPase domain protein [K07374]
TTHERM_00348510: tubulin [K07375]
TTHERM_00550910: tubulin/FtsZ family, GTPase domain protein [K07375]
TTHERM_00834960: tubulin/FtsZ family, GTPase domain protein [K07375]
TTHERM_00836580: tubulin [K07375]
TTHERM_01001250: tubulin/FtsZ family, GTPase domain protein [K07375]
TTHERM_01001260: tubulin/FtsZ family, GTPase domain protein [K07375]
TTHERM_01104960: tubulin [K07375]
TTHERM_01104970: tubulin/FtsZ family, GTPase domain protein [K07375]
TTHERM_01104980: tubulin/FtsZ family, GTPase domain protein [K07375]
TTHERM_01120580: tubulin [K07375]
TTHERM_01620840: tubulin [K07375]
TTHERM_00079520: tubulin gamma chain [K10389]
TTHERM_00335970: tubulin/FtsZ family, GTPase domain protein [K10390]
TTHERM_00118700: tubulin/FtsZ family, GTPase domain protein [K10391]
TTHERM_00238980: kinesin motor catalytic domain protein [K10396; EC 5.6.1.3]
TTHERM_00266230: kinesin motor catalytic domain protein [K10396; EC 5.6.1.3]
TTHERM_00348290: kinesin motor catalytic domain protein [K10396; EC 5.6.1.3]
TTHERM_00399210: kinesin motor catalytic domain protein [K10396; EC 5.6.1.3]
TTHERM_00442160: kinesin motor catalytic domain protein [K10396; EC 5.6.1.3]
TTHERM_00444350: kinesin motor catalytic domain protein [K10396; EC 5.6.1.3]
TTHERM_01035660: kinesin motor catalytic domain protein [K10396; EC 5.6.1.3]
TTHERM_00481220: kinesin motor catalytic domain protein [K10394]
TTHERM_00297200: kinesin motor catalytic domain protein [K20196]
TTHERM_00632890: kinesin-associated protein [K25388]
TTHERM_00558320: kinesin motor catalytic domain protein [K10398]
TTHERM_00637750: kinesin motor catalytic domain protein [K10402]
TTHERM_00058290: hypothetical protein [K11498]
TTHERM_00321740: kinesin motor domain protein [K11498]
TTHERM_00219585: kinesin motor catalytic domain protein [K26157]
TTHERM_00238790: kinesin motor catalytic domain protein [K10397]
TTHERM_00502590: kinesin motor catalytic domain protein [K10397]
TTHERM_00713460: kinesin motor catalytic domain protein [K10397]
TTHERM_00794070: kinesin motor catalytic domain protein [K10397]
TTHERM_00125500: kinesin motor catalytic domain protein [K10400]
TTHERM_00564530: kinesin motor catalytic domain protein [K10400]
TTHERM_00429870: kinesin motor catalytic domain protein [K10393]
TTHERM_00648540: kinesin motor catalytic domain protein [K10393]
TTHERM_00790940: kinesin motor catalytic domain protein [K10393]
TTHERM_000522699: kinesin motor catalytic domain protein [K10405; EC 5.6.1.4]
TTHERM_00115410: kinesin motor catalytic domain protein [K10405; EC 5.6.1.4]
TTHERM_00564430: kinesin motor catalytic domain protein [K10405; EC 5.6.1.4]
TTHERM_00681890: kinesin motor catalytic domain protein [K10405; EC 5.6.1.4]
TTHERM_00046470: myosin [K10356]
TTHERM_00112430: unconventional myosin heavy chain [K21868]
TTHERM_00194050: myosin head protein [K21868]
TTHERM_00190950: macronuclear actin [K05692]
TTHERM_00569460: hypothetical protein [K05865]
